Organism: Thalassotalea algicola. Proteins placed by automatic annotation (unreviewed entries).

Member: D-glycero-beta-D-manno-heptose 1-phosphate adenylyltransferase (EC 2.7.7.70); D-glycero-beta-D-manno-heptose-7-phosphate kinase (EC 2.7.1.167). Genes: hldE (HII17_11835, A0A7Y0LFJ8)
  D-glycero-beta-D-manno-heptose 1-phosphate + ATP + H(+) = ADP-D-glycero-beta-D-manno-heptose + diphosphate [RHEA:27465]
  D-glycero-beta-D-manno-heptose 7-phosphate + ATP = D-glycero-beta-D-manno-heptose 1,7-bisphosphate + ADP + H(+) [RHEA:27473]
Member: lipid IVA 3-deoxy-D-manno-octulosonic acid transferase (EC 2.4.99.12). Genes: HII17_16120 (A0A7Y0LH13)
  lipid IVA (E. coli) + CMP-3-deoxy-beta-D-manno-octulosonate = alpha-Kdo-(2->6)-lipid IVA (E. coli) + CMP + H(+) [RHEA:28066]
Member: 3-deoxy-D-manno-octulosonic acid kinase (EC 2.7.1.166). Genes: kdkA (HII17_16130, A0A7Y0LFA3)
  an alpha-Kdo-(2->6)-lipid IVA + ATP = a 4-O-phospho-alpha-Kdo-(2->6)-lipid IVA + ADP + H(+) [RHEA:74271]

Pathway: LPS core biosynthesis (bacterial outer membrane biogenesis) in Thalassotalea algicola.
